Organism: Loigolactobacillus bifermentans DSM 20003. Proteins placed by automatic annotation (unreviewed entries).

Sub-pathway: FMN from riboflavin (ATP route)
Step 1 of 1: riboflavin kinase (EC 2.7.1.26); FAD synthase (EC 2.7.7.2). Genes: FC07_GL000747 (A0A0R1GTJ3)
  riboflavin + ATP = FMN + ADP + H(+) [RHEA:14357]
  FMN + ATP + H(+) = FAD + diphosphate [RHEA:17237]

Pathway: FMN biosynthesis (cofactor biosynthesis) in Loigolactobacillus bifermentans DSM 20003.
